A KEGG organism pathway
Organism: Limulus polyphemus (Atlantic horseshoe crab) (Eukaryotes > Animals > other Arthropods > Chelicerates)
Genes are placed on KEGG's reference pathway by orthology. The organism may not use every step.

## Reactions
- 1-(1-Alkenyl)-sn-glycero-3-phosphocholine => sn-Glycero-3-phosphocholine. 1-(1-Alkenyl)-sn-glycero-3-phosphocholine + H2O <=> Aldehyde + sn-Glycero-3-phosphocholine (R02745, EC 3.3.2.2). Catalysed by alkenylglycerophosphocholine hydrolase: 106463448, 106478502.
- sn-Glycero-3-phosphoethanolamine => 1-(1-Alkenyl)-sn-glycero-3-phosphoethanolamine. 1-(1-Alkenyl)-sn-glycero-3-phosphoethanolamine + H2O <=> Aldehyde + sn-Glycero-3-phosphoethanolamine (R03415, EC 3.3.2.2). Catalysed by alkenylglycerophosphocholine hydrolase: 106463448, 106478502.
- O-1-Alk-1-enyl-2-acyl-sn-glycero-3-phosphoethanolamine => 1-(1-Alkenyl)-sn-glycero-3-phosphoethanolamine. O-1-Alk-1-enyl-2-acyl-sn-glycero-3-phosphoethanolamine + H2O <=> 1-(1-Alkenyl)-sn-glycero-3-phosphoethanolamine + Carboxylate (R07379, EC 3.1.1.4). Catalysed by secretory phospholipase A2: 106459169, 106473446, 106474284, GXIVsPLA2 (106478543); cytosolic phospholipase A2: 106457512, 106459076; calcium-independent phospholipase A2: iPLA2-VIA (106459836), 106466132; HRAS-like suppressor 3: 106474227.
- 1-(1-Alkenyl)-sn-glycero-3-phosphoethanolamine => 1-(1-Alkenyl)-sn-glycerol. 1-(1-Alkenyl)-sn-glycero-3-phosphoethanolamine + H2O <=> 1-(1-Alkenyl)-sn-glycerol + Ethanolamine phosphate (R07380, EC 3.1.4.-). Catalysed by ectonucleotide pyrophosphatase/phosphodiesterase family member 6: 106458751, 106467673, 106469989, 106472992.
- 1-(1-Alkenyl)-sn-glycero-3-phosphoethanolamine => 1-(1-Alkenyl)-sn-glycero-3-phosphate. 1-(1-Alkenyl)-sn-glycero-3-phosphoethanolamine + H2O <=> 1-(1-Alkenyl)-sn-glycero-3-phosphate + Ethanolamine (R07388, EC 3.1.4.39). Catalysed by lysophospholipase D: 106471178, 106472248.
- O-1-Alk-1-enyl-2-acyl-sn-glycero-3-phosphoethanolamine <=> 1-Alkenyl-2-acylglycerol. O-1-Alk-1-enyl-2-acyl-sn-glycero-3-phosphoethanolamine + CMP <=> 1-Alkenyl-2-acylglycerol + CDP-ethanolamine (R07384, EC 2.7.8.1). Catalysed by ethanolaminephosphotransferase: 106456926, 106466567, bbc (106468640).
- O-1-Alk-1-enyl-2-acyl-sn-glycero-3-phosphoethanolamine => 2-Acyl-1-(1-alkenyl)-sn-glycero-3-phosphate. O-1-Alk-1-enyl-2-acyl-sn-glycero-3-phosphoethanolamine + H2O <=> 2-Acyl-1-(1-alkenyl)-sn-glycero-3-phosphate + Ethanolamine (R07385, EC 3.1.4.4). Catalysed by phospholipase D3/4: 106465099, 106468753.
- 2-Acetyl-1-alkyl-sn-glycero-3-phosphocholine => 1-Organyl-2-lyso-sn-glycero-3-phosphocholine. 2-Acetyl-1-alkyl-sn-glycero-3-phosphocholine + H2O <=> 1-Organyl-2-lyso-sn-glycero-3-phosphocholine + Acetate (R04452, EC 3.1.1.47). Catalysed by platelet-activating factor acetylhydrolase: 106457299, 106475238; platelet-activating factor acetylhydrolase IB subunit alpha: 106457530, 106458159, 106464025, 106468637; platelet-activating factor acetylhydrolase IB subunit beta/gamma: 106459960, 106471511.
- 1-Organyl-2-lyso-sn-glycero-3-phosphocholine => 2-Acetyl-1-alkyl-sn-glycero-3-phosphocholine. Acetyl-CoA + 1-Organyl-2-lyso-sn-glycero-3-phosphocholine <=> CoA + 2-Acetyl-1-alkyl-sn-glycero-3-phosphocholine (R03437, EC 2.3.1.67). Catalysed by lysophosphatidylcholine acyltransferase / lyso-PAF acetyltransferase: 106469532.
- 1-Organyl-2-lyso-sn-glycero-3-phosphocholine => 1-Radyl-2-acyl-sn-glycero-3-phosphocholine. Acyl-CoA + 1-Organyl-2-lyso-sn-glycero-3-phosphocholine <=> CoA + 1-Radyl-2-acyl-sn-glycero-3-phosphocholine (R03438, EC 2.3.1.23). Catalysed by lysophosphatidylcholine acyltransferase / lyso-PAF acetyltransferase: 106469532.
- 1-Radyl-2-acyl-sn-glycero-3-phosphocholine => 1-Organyl-2-lyso-sn-glycero-3-phosphocholine. 1-Radyl-2-acyl-sn-glycero-3-phosphocholine + H2O <=> 1-Organyl-2-lyso-sn-glycero-3-phosphocholine + Carboxylate (R07387, EC 3.1.1.4). Catalysed by secretory phospholipase A2: 106459169, 106473446, 106474284, GXIVsPLA2; cytosolic phospholipase A2: 106457512, 106459076; calcium-independent phospholipase A2: iPLA2-VIA, 106466132; HRAS-like suppressor 3: 106474227.
- 2-Acyl-1-alkyl-sn-glycero-3-phosphate => 1-Alkyl-2-acylglycerol. 2-Acyl-1-alkyl-sn-glycero-3-phosphate + H2O <=> 1-Alkyl-2-acylglycerol + Orthophosphate (R04162, EC 3.1.3.4). Catalysed by phospholipid phosphatase: 106461424, 106466944, 106468157, 106470867, 106472963.
- 1-Alkyl-2-acylglycerol => 1-Alkyl-2-acylglycerophosphoethanolamine. CDP-ethanolamine + 1-Alkyl-2-acylglycerol <=> CMP + 1-Alkyl-2-acylglycerophosphoethanolamine (R06364, EC 2.7.8.1). Catalysed by ethanolaminephosphotransferase: 106456926, 106466567, bbc.
- 1-Alkyl-2-acylglycerophosphoethanolamine => O-1-Alk-1-enyl-2-acyl-sn-glycero-3-phosphoethanolamine. 1-Alkyl-2-acylglycerophosphoethanolamine + 2 Ferrocytochrome b5 + Oxygen + 2 H+ <=> O-1-Alk-1-enyl-2-acyl-sn-glycero-3-phosphoethanolamine + 2 Ferricytochrome b5 + 2 H2O (R04571, EC 1.14.19.77). Catalysed by plasmanylethanolamine desaturase: 106459754, 106460046.
- Galactosyl-1-alkyl-2-acylglycerol => Seminolipid. 3'-Phosphoadenylyl sulfate + Galactosyl-1-alkyl-2-acylglycerol <=> Adenosine 3',5'-bisphosphate + Seminolipid (R10805, EC 2.8.2.11). Catalysed by galactosylceramide sulfotransferase: 106457099, 106475581.
- Acylglycerone phosphate => O-Alkylglycerone phosphate. Acylglycerone phosphate + Long-chain alcohol <=> O-Alkylglycerone phosphate + Long-chain acid anion (R04311, EC 2.5.1.26). Catalysed by alkyldihydroxyacetonephosphate synthase: 106457774, 106457778, 106468716, 106472485.

This pathway is Ether lipid metabolism - Limulus polyphemus (Atlantic horseshoe crab).
KEGG pathway lpol00565
Class: Metabolism > Lipid metabolism
